# Exopolysaccharide biosynthesis - Enterobacter ludwigii EcWSU1
KEGG pathway eec00543
Organism: Enterobacter ludwigii EcWSU1 (Prokaryotes > Bacteria > Enterobacteria > Enterobacter)
Derived from the reference map by orthology, which does not show that the pathway is active here.
Class: Metabolism > Glycan biosynthesis and metabolism

Extracellular polysaccharides or exopolysaccharides (EPS) are diverse macromolecules synthesized by microorganisms and secreted into the surrounding environment. Major parts of biofilms for bacterial communities are formed by exopolysaccharides, such as colonic acid, alginate, Psl polysaccharide, poly-N-acetyl-glucosamine and vibrio polysaccharide. Other examples of EPSs include amylovoran and stewartan in plant-pathogenic bacteria, as well as industrially used xanthan.

## Genes
* wcaJ (EcWSU1_02970): Putative colanic biosynthesis UDP-glucose lipid carrier transferase [K03606; EC 2.7.8.31]
* wcaI (EcWSU1_02973): Putative colanic acid biosynthesis glycosyl transferase wcaI [K03208]
* wcaF (EcWSU1_02977): Putative colanic acid biosynthesis acetyltransferase wcaF [K03818; EC 2.3.1.-]
* wcaE (EcWSU1_02978): Putative colanic acid biosynthesis glycosyl transferase wcaE [K13683; EC 2.4.-.-]
* wcaC (EcWSU1_02981): Putative colanic acid biosynthesis glycosyl transferase wcaC [K13684; EC 2.4.-.-]
* wcaB (EcWSU1_02982): Putative colanic acid biosynthesis acetyltransferase wcaB [K03819; EC 2.3.1.-]
* wcaA (EcWSU1_02983): Putative colanic acid biosynthesis glycosyl transferase wcaA [K25875]
* wcaL (EcWSU1_02967): Putative colanic acid biosynthesis glycosyltransferase wcaL [K16703; EC 2.4.-.-]
* wcaK (EcWSU1_02968): Colanic acid biosynthesis protein wcaK [K16710]
* wecA (EcWSU1_04387): Undecaprenyl-phosphate alpha-N-acetylglucosaminyl 1-phosphate transferase [K02851; EC 2.7.8.33, 2.7.8.35]
* wecG (EcWSU1_04378): putative UDP-N-acetyl-D-mannosaminuronic acid transferase [K02852; EC 2.4.1.180]
* wecF (EcWSU1_04380): 4-alpha-L-fucosyltransferase [K12582; EC 2.4.1.325]
* pgaC (EcWSU1_03780): Poly-beta-1,6-N-acetyl-D-glucosamine synthase [K11936; EC 2.4.1.-]
* EcWSU1_03781: Hemin Storage System Protein [K11937]
* cysE (EcWSU1_00132): Serine acetyltransferase [K00640; EC 2.3.1.30]
